EMBL GEMs Gulbenkiania indica DSM 17901: Fatty Acid Degradation
Organism: Gulbenkiania indica DSM 17901
3 reactions and 3 genes.
The model file names no subsystems; reactions are grouped by the subsystem or pathway that their identifiers have in BiGG, VMH, KEGG or MetaCyc, so a group may be only a fragment of its pathway.

1. Acyl-CoA dehydrogenase (butanoyl-CoA) (ACOAD1), EC 1.3.99.2
   Crotonoyl-CoA + H+ + NADH → Butanoyl-CoA + NAD+  (cytosol)
   Genes: WP_055434346.1

2. Acyl-CoA dehydrogenase (hexanoyl-CoA) (ACOAD2), EC 1.3.1.44
   H+ + Trans-Hex-2-enoyl-CoA + NADH → Hexanoyl-CoA (n-C6:0CoA) + NAD+  (cytosol)
   Genes: WP_055433693.1 or WP_055434346.1

3. Fatty acid  CoA ligase  tetradecanoate (FACOAL140)
   ATP + CoA + Tetradecanoate (n-C14:0) → AMP + Diphosphate + Tetradecanoyl-CoA (n-C14:0CoA)  (cytosol)
   Genes: WP_054285124.1